Selenocysteinyl-tRNA(Sec) biosynthesis in Phyllobacterium phragmitis

Class: Aminoacyl-tRNA biosynthesis. Proteins placed by automatic annotation (unreviewed entries).

Sub-pathway: L-seryl-tRNA(Sec) from L-serine and tRNA(Sec)
Step 1 of 1: serine--tRNA ligase (EC 6.1.1.11). Genes: serS (C5748_22235, A0A2S9IL59)
  tRNA(Sec) + L-serine + ATP = L-seryl-tRNA(Sec) + AMP + diphosphate + H(+) [RHEA:42580]
  tRNA(Ser) + L-serine + ATP = L-seryl-tRNA(Ser) + AMP + diphosphate + H(+) [RHEA:12292]

Sub-pathway: selenocysteinyl-tRNA(Sec) from L-seryl-tRNA(Sec) (bacterial route)
Step 1 of 1: L-seryl-tRNA(Sec) selenium transferase (EC 2.9.1.1). Genes: selA (C5748_00305, A0A2S9IYP9)
  L-seryl-tRNA(Sec) + selenophosphate + H(+) = L-selenocysteinyl-tRNA(Sec) + phosphate [RHEA:22728]
